Fatty acid beta-oxidation in Agrococcus sediminis

Class: Lipid metabolism. Proteins placed by automatic annotation (unreviewed entries).

Member: 3-hydroxyacyl-CoA dehydrogenase (EC 1.1.1.35). Genes: FQ330_06905 (A0A5M8QCM9)
  a (3S)-3-hydroxyacyl-CoA + NAD(+) = a 3-oxoacyl-CoA + NADH + H(+) [RHEA:22432]
